L-kynurenine degradation in Nocardiopsis sinuspersici

Class: Amino-acid degradation. Proteins placed by automatic annotation (unreviewed entries).

Sub-pathway: L-alanine and anthranilate from L-kynurenine
Step 1 of 1: kynureninase (EC 3.7.1.3). Genes: kynU (NOSIN_03930, A0A1V3BX17)
  L-kynurenine + H2O = anthranilate + L-alanine + H(+) [RHEA:16813]
  3-hydroxy-L-kynurenine + H2O = 3-hydroxyanthranilate + L-alanine + H(+) [RHEA:25143]
